A KEGG organism pathway
Organism: Propithecus coquereli (Coquerel's sifaka) (Eukaryotes > Animals > Mammals > Primates)
Genes are placed on KEGG's reference pathway by orthology. The organism may not use every step.

Interactions and regulation (reference wiring, genes placed by orthology):
* Key: -> activation, -| inhibition, => induced expression, =| repressed expression, --- binding, -+- dissociation, ..> indirect effect, -/- lost interaction, ... state change.
* L-Glutamate -> GRIA1 group (GRIA1, GRIA2, GRIA3, GRIA4); GRM1/GRM5
* GRM1/GRM5 -> GNAQ
* GNAQ -> PLCB1 group (PLCB1, PLCB4, PLCB2, PLCB3)
* PLCB1 group -> Diacylglycerol
* Diacylglycerol -> PRKCA/PRKCB/PRKCG
* D-myo-Inositol 1,4,5-trisphosphate -> ITPR1/ITPR2/ITPR3
* Calcium cation -> PRKCA/PRKCB/PRKCG
* 2-Arachidonoylglycerol -> CNR1
* CNR1 -> GNAI3 group (GNAI3, GNAI1, GNAI2, GNAO1, GNB1, GNB2, GNB3, GNB4, GNB5, GNG2, GNG3, GNG4, GNG5, 105812945 [GNG11])
* GNAI3 group -> KCNJ3 group (KCNJ3, KCNJ6, KCNJ9, KCNJ5); MAPK1 group (MAPK1, MAPK3, MAPK10, MAPK9, MAPK14, MAPK13, MAPK12, MAPK11, 105815999 [JNK])
* GNAI3 group -| CACNA1A/105826139 [CACNA1B]; ADCY1 group (ADCY1, ADCY2, ADCY3, ADCY4, ADCY5, ADCY6, ADCY7, ADCY8, ADCY9)
* Anandamide -> CNR1
* ADCY1 group -> 3',5'-Cyclic AMP
* 3',5'-Cyclic AMP -> PRKACA/PRKACB
* 2-Arachidonoylglycerol is linked to CNR1 (relation type not given)
* CNR1 is linked to GNAI3 group (relation type not given)
* GNAI3 group is linked to ADCY1 group (relation type not given)
* ADCY1 group is linked to 3',5'-Cyclic AMP (relation type not given)
* 3',5'-Cyclic AMP is linked to PRKACA/PRKACB (relation type not given)
* PRKACA/PRKACB -| ND1 group (ND1, ND2, ND3, ND4, ND4L, ND5, ND6, NDUFV1, NDUFV2, NDUFV3, NDUFA1, NDUFA2, NDUFA3, COXFA4L2, NDUFA5, NDUFA6, NDUFA7, NDUFA8, NDUFA10, NDUFAB1, NDUFA11, NDUFA12, NDUFA13, NDUFB1, NDUFB2, NDUFB3, NDUFB4, NDUFB5, NDUFB6, NDUFB7, NDUFB8, NDUFB9, NDUFB10, NDUFB11, NDUFS1, NDUFS2, NDUFS3, NDUFS4, NDUFS5, NDUFS6, NDUFS7, NDUFS8, NDUFC1, NDUFC2, 105809719 [NDUFA2])
* Anandamide is linked to CNR1 (relation type not given)

Genes:
* GNB3 (105805044): guanine nucleotide-binding protein G(I)/G(S)/G(T) subunit beta-3 isoform X1 [K07825]
* NDUFA6 (105805267): NADH dehydrogenase [ubiquinone] 1 alpha subcomplex subunit 6 [K03950]
* CACNA1D (105805290): voltage-dependent L-type calcium channel subunit alpha-1D isoform X1 [K04851]
* CNR1 (105805325): cannabinoid receptor 1 isoform X1 [K04277]
* GABRR1 (105805327): gamma-aminobutyric acid receptor subunit rho-1 isoform X1 [K05190]
* GABRR2 (105805354): gamma-aminobutyric acid receptor subunit rho-2 [K05190]
* ABHD6 (105805876): monoacylglycerol lipase ABHD6 [K13700; EC 3.1.1.23]
* DAGLB (105805989): sn1-specific diacylglycerol lipase beta [K13806; EC 3.1.1.116]
* GNB2 (105806018): guanine nucleotide-binding protein G(I)/G(S)/G(T) subunit beta-2 [K04537]
* PLCB1 (105806167): LOW QUALITY PROTEIN: 1-phosphatidylinositol 4,5-bisphosphate phosphodiesterase beta-1 [K05858; EC 3.1.4.11]
* PLCB4 (105806182): 1-phosphatidylinositol 4,5-bisphosphate phosphodiesterase beta-4 isoform X1 [K05858; EC 3.1.4.11]
* NDUFB5 (105806237): NADH dehydrogenase [ubiquinone] 1 beta subcomplex subunit 5, mitochondrial [K03961]
* GNB4 (105806301): guanine nucleotide-binding protein subunit beta-4 [K04538]
* NDUFS2 (105806434): NADH dehydrogenase [ubiquinone] iron-sulfur protein 2, mitochondrial [K03935; EC 7.1.1.2]
* GABRG1 (105806680): gamma-aminobutyric acid receptor subunit gamma-1 [K05186]
* GABRA2 (105806682): gamma-aminobutyric acid receptor subunit alpha-2 [K05175]
* GABRA4 (105806700): gamma-aminobutyric acid receptor subunit alpha-4 [K05175]
* GABRB1 (105806702): gamma-aminobutyric acid receptor subunit beta-1 isoform X1 [K05181]
* KCNJ6 (105806881): G protein-activated inward rectifier potassium channel 2 isoform X1 [K05000]
* KCNJ3 (105807393): G protein-activated inward rectifier potassium channel 1 isoform X1 [K04997]
* ITPR2 (105807599): inositol 1,4,5-trisphosphate receptor type 2 [K04959]
* PRKACA (105807940): cAMP-dependent protein kinase catalytic subunit alpha isoform X1 [K04345; EC 2.7.11.11]
* NDUFA7 (105807952): NADH dehydrogenase [ubiquinone] 1 alpha subcomplex subunit 7 [K03951]
* CACNA1A (105807961): voltage-dependent P/Q-type calcium channel subunit alpha-1A isoform X1 [K04344]
* GRM5 (105808222): metabotropic glutamate receptor 5 [K04604]
* NDUFB4 (105808667): NADH dehydrogenase [ubiquinone] 1 beta subcomplex subunit 4 [K03960]
* ADCY5 (105808688): adenylate cyclase type 5 [K08045; EC 4.6.1.1]
* ADCY7 (105808848): adenylate cyclase type 7 [K08047; EC 4.6.1.1]
* NDUFB7 (105808983): NADH dehydrogenase [ubiquinone] 1 beta subcomplex subunit 7 [K03963]
* SLC17A7 (105809293): vesicular glutamate transporter 1 [K12302]
* NDUFA3 (105809556): NADH dehydrogenase [ubiquinone] 1 alpha subcomplex subunit 3 [K03947]
* PRKCG (105809569): protein kinase C gamma type [K19663; EC 2.7.11.13]
* SLC17A6 (105809644): vesicular glutamate transporter 2 [K12302]
* 105809719: NADH dehydrogenase (ubiquinone) 1 alpha subcomplex subunit 2 [K03946]
* MAPK1 (105810199): mitogen-activated protein kinase 1 [K04371; EC 2.7.11.24]
* GABRB2 (105810759): gamma-aminobutyric acid receptor subunit beta-2 [K05181]
* GABRA6 (105810760): gamma-aminobutyric acid receptor subunit alpha-6 [K05175]
* GABRA1 (105810761): gamma-aminobutyric acid receptor subunit alpha-1 [K05175]
* NDUFAB1 (105810924): acyl carrier protein, mitochondrial [K03955]
* PRKCB (105810946): protein kinase C beta type isoform X1 [K19662; EC 2.7.11.13]
* NDUFS3 (105811072): NADH dehydrogenase [ubiquinone] iron-sulfur protein 3, mitochondrial [K03936; EC 7.1.1.2]
* NDUFS7 (105811289): NADH dehydrogenase [ubiquinone] iron-sulfur protein 7, mitochondrial [K03940; EC 7.1.1.2]
* RIMS1 (105811773): regulating synaptic membrane exocytosis protein 1 isoform X1 [K15291]
* NDUFA11 (105811892): NADH dehydrogenase [ubiquinone] 1 alpha subcomplex subunit 11 [K03956]
* MAPK14 (105812191): mitogen-activated protein kinase 14 [K04441; EC 2.7.11.24]
* MAPK13 (105812227): mitogen-activated protein kinase 13 [K04441; EC 2.7.11.24]
* NDUFS5 (105812318): NADH dehydrogenase [ubiquinone] iron-sulfur protein 5 [K03938]
* ADCY1 (105812499): adenylate cyclase type 1 [K08041; EC 4.6.1.1]
* MAPK10 (105812700): mitogen-activated protein kinase 10 isoform X1 [K04440; EC 2.7.11.24]
* ITPR1 (105812706): inositol 1,4,5-trisphosphate receptor type 1 isoform X1 [K04958]
* ADCY4 (105812764): adenylate cyclase type 4 [K08044; EC 4.6.1.1]
* 105812945: guanine nucleotide-binding protein G(I)/G(S)/G(O) subunit gamma-11 [K04546]
* NDUFB10 (105813050): NADH dehydrogenase [ubiquinone] 1 beta subcomplex subunit 10 [K03966]
* ADCY9 (105813177): adenylate cyclase type 9 isoform X1 [K08049; EC 4.6.1.1]
* PTGS2 (105813187): prostaglandin G/H synthase 2 [K11987; EC 1.14.99.1]
* GABRB3 (105813331): gamma-aminobutyric acid receptor subunit beta-3 isoform X1 [K05181]
* GABRA5 (105813334): gamma-aminobutyric acid receptor subunit alpha-5 [K05175]
* GABRG3 (105813346): gamma-aminobutyric acid receptor subunit gamma-3 [K05186]
* ADCY8 (105813348): adenylate cyclase type 8 isoform X1 [K08048; EC 4.6.1.1]
* NDUFV2 (105813610): NADH dehydrogenase [ubiquinone] flavoprotein 2, mitochondrial [K03943; EC 7.1.1.2]
* GNAI3 (105813715): guanine nucleotide-binding protein G(k) subunit alpha [K04630]
* MAPK12 (105813949): mitogen-activated protein kinase 12 [K04441; EC 2.7.11.24]
* MAPK11 (105813961): mitogen-activated protein kinase 11 isoform X1 [K04441; EC 2.7.11.24]
* FAAH (105814069): fatty-acid amide hydrolase 1 [K15528; EC 3.5.1.99]
* PLCB2 (105814456): 1-phosphatidylinositol 4,5-bisphosphate phosphodiesterase beta-2 [K05858; EC 3.1.4.11]
* GABRP (105814645): gamma-aminobutyric acid receptor subunit pi isoform X1 [K05189]
* NDUFB2 (105814705): NADH dehydrogenase [ubiquinone] 1 beta subcomplex subunit 2, mitochondrial [K03958]
* NAPEPLD (105815183): N-acyl-phosphatidylethanolamine-hydrolyzing phospholipase D [K13985; EC 3.1.4.54]
* GNAI1 (105815218): guanine nucleotide-binding protein G(i) subunit alpha-1 isoform X1 [K04630]
* NDUFB1 (105815301): NADH dehydrogenase [ubiquinone] 1 beta subcomplex subunit 1 [K03957]
* 105815312: voltage-dependent calcium channel L type alpha-1S [K04857]
* GNAQ (105815495): guanine nucleotide-binding protein G(q) subunit alpha [K04634]
* NDUFC2 (105815768): NADH dehydrogenase [ubiquinone] 1 subunit C2 [K03968]
* CACNA1C (105815791): voltage-dependent L-type calcium channel subunit alpha-1C isoform X1 [K04850]
* 105815999: mitogen-activated protein kinase 8 [K04440; EC 2.7.11.24]
* KCNJ5 (105816285): G protein-activated inward rectifier potassium channel 4 [K04999]
* COXFA4L2 (105816542): NADH dehydrogenase [ubiquinone] 1 alpha subcomplex subunit 4-like 2 [K03948]
* SLC32A1 (105816577): vesicular inhibitory amino acid transporter [K15015]
* CACNA1F (105816783): voltage-dependent L-type calcium channel subunit alpha-1F isoform X1 [K04853]
* NDUFB11 (105816836): NADH dehydrogenase [ubiquinone] 1 beta subcomplex subunit 11, mitochondrial [K11351]
* ADCY3 (105816960): adenylate cyclase type 3 [K08043; EC 4.6.1.1]
* NDUFA5 (105817103): NADH dehydrogenase [ubiquinone] 1 alpha subcomplex subunit 5 [K03949]
* GABRR3 (105817197): gamma-aminobutyric acid receptor subunit rho-3 [K05190]
* GRIA2 (105817329): glutamate receptor 2 [K05198]
* GRIA1 (105817487): glutamate receptor 1 isoform X1 [K05197]
* NDUFA13 (105818168): NADH dehydrogenase [ubiquinone] 1 alpha subcomplex subunit 13 [K11353]
* ADCY6 (105818188): adenylate cyclase type 6 [K08046; EC 4.6.1.1]
* NDUFC1 (105818751): NADH dehydrogenase [ubiquinone] 1 subunit C1, mitochondrial [K03967]
* NDUFS4 (105819128): NADH dehydrogenase [ubiquinone] iron-sulfur protein 4, mitochondrial [K03937]
* GRM1 (105819328): metabotropic glutamate receptor 1 isoform X1 [K04603]
* NDUFB3 (105819421): NADH dehydrogenase [ubiquinone] 1 beta subcomplex subunit 3 [K03959]
* GNG5 (105819816): guanine nucleotide-binding protein G(I)/G(S)/G(O) subunit gamma-5 [K04542]
* PRKCA (105820421): protein kinase C alpha type [K02677; EC 2.7.11.13]
* NDUFB6 (105820631): NADH dehydrogenase [ubiquinone] 1 beta subcomplex subunit 6 [K03962]
* GNAO1 (105820872): guanine nucleotide-binding protein G(o) subunit alpha isoform X1 [K04534]
* GNB1 (105820912): guanine nucleotide-binding protein G(I)/G(S)/G(T) subunit beta-1 [K04536]
* GABRD (105820917): gamma-aminobutyric acid receptor subunit delta [K05184]
* GNAI2 (105821123): guanine nucleotide-binding protein G(i) subunit alpha-2 isoform X1 [K04630]
* ADCY2 (105821322): adenylate cyclase type 2 [K08042; EC 4.6.1.1]
* GNB5 (105821386): guanine nucleotide-binding protein subunit beta-5 [K04539]
* ITPR3 (105821681): inositol 1,4,5-trisphosphate receptor type 3 [K04960]
* GRIA4 (105822174): glutamate receptor 4 [K05200]
* GABRA3 (105822891): gamma-aminobutyric acid receptor subunit alpha-3 isoform X1 [K05175]
* GABRQ (105822894): gamma-aminobutyric acid receptor subunit theta [K05192]
* GABRE (105822900): gamma-aminobutyric acid receptor subunit epsilon [K05185]
* NDUFV3 (105822913): NADH dehydrogenase [ubiquinone] flavoprotein 3, mitochondrial isoform X1 [K03944]
* GNG4 (105823098): guanine nucleotide-binding protein G(I)/G(S)/G(O) subunit gamma-4 [K04541]
* MAPK3 (105823104): mitogen-activated protein kinase 3 [K04371; EC 2.7.11.24]
* NDUFB9 (105823587): NADH dehydrogenase [ubiquinone] 1 beta subcomplex subunit 9 [K03965]
* MAPK9 (105823643): mitogen-activated protein kinase 9 isoform X1 [K04440; EC 2.7.11.24]
* PRKACB (105823839): cAMP-dependent protein kinase catalytic subunit beta isoform X1 [K04345; EC 2.7.11.11]
* NDUFS1 (105823905): NADH-ubiquinone oxidoreductase 75 kDa subunit, mitochondrial [K03934; EC 7.1.1.2]
* NDUFA2 (105824035): NADH dehydrogenase [ubiquinone] 1 alpha subcomplex subunit 2 [K03946]
* NDUFS6 (105824114): NADH dehydrogenase [ubiquinone] iron-sulfur protein 6, mitochondrial [K03939]
* NDUFB8 (105824308): NADH dehydrogenase [ubiquinone] 1 beta subcomplex subunit 8, mitochondrial [K03964]
* KCNJ9 (105824474): G protein-activated inward rectifier potassium channel 3 [K05002]
* DAGLA (105825041): sn1-specific diacylglycerol lipase alpha [K13806; EC 3.1.1.116]
* NDUFA10 (105825547): NADH dehydrogenase [ubiquinone] 1 alpha subcomplex subunit 10, mitochondrial [K03954]
* GNG2 (105825893): guanine nucleotide-binding protein G(I)/G(S)/G(O) subunit gamma-2 [K07826]
* NDUFA12 (105826090): NADH dehydrogenase [ubiquinone] 1 alpha subcomplex subunit 12 [K11352]
* SLC17A8 (105826097): vesicular glutamate transporter 3 [K12302]
* 105826139: voltage-dependent calcium channel N type alpha-1B [K04849]
* NDUFA1 (105826272): NADH dehydrogenase [ubiquinone] 1 alpha subcomplex subunit 1 [K03945]
* NDUFA8 (105826451): NADH dehydrogenase [ubiquinone] 1 alpha subcomplex subunit 8 [K03952]
* GRIA3 (105826811): glutamate receptor 3 isoform X1 [K05199]
* 105826840: monoglyceride lipase-like [K01054; EC 3.1.1.23]
* 105826943: voltage-dependent calcium channel L type alpha-1S [K04857]
* GNG3 (105827172): guanine nucleotide-binding protein G(I)/G(S)/G(O) subunit gamma-3 [K04540]
* PLCB3 (105827297): 1-phosphatidylinositol 4,5-bisphosphate phosphodiesterase beta-3 isoform X1 [K05858; EC 3.1.4.11]
* NDUFV1 (105827373): NADH dehydrogenase [ubiquinone] flavoprotein 1, mitochondrial [K03942; EC 7.1.1.2]
* NDUFS8 (105827413): NADH dehydrogenase [ubiquinone] iron-sulfur protein 8, mitochondrial isoform X1 [K03941; EC 7.1.1.2]
* ND4L (6458117): NADH dehydrogenase subunit 4L [K03882; EC 7.1.1.2]
* ND1 (6458118): NADH dehydrogenase subunit 1 [K03878; EC 7.1.1.2]
* ND6 (6458119): NADH dehydrogenase subunit 6 [K03884; EC 7.1.1.2]
* ND3 (6458120): NADH dehydrogenase subunit 3 [K03880; EC 7.1.1.2]
* ND2 (6458121): NADH dehydrogenase subunit 2 [K03879; EC 7.1.1.2]
* ND5 (6458126): NADH dehydrogenase subunit 5 [K03883; EC 7.1.1.2]
* ND4 (6458127): NADH dehydrogenase subunit 4 [K03881; EC 7.1.1.2]

Compounds on the reference map, across all species:
L-Glutamate; Calcium cation; Glycerol; Phosphatidylcholine; Diacylglycerol; Ethanolamine; Arachidonate; Potassium cation; 4-Aminobutanoate; Phosphatidylethanolamine; Prostaglandin H2; 3',5'-Cyclic AMP; alpha,alpha'-Trehalose 6-phosphate; D-myo-Inositol 1,4,5-trisphosphate; Sodium cation; Anandamide; 2-Arachidonoylglycerol; N-Arachidonoyl-phosphatidylethanolamine; Phospho-anandamide

Name of this pathway: Retrograde endocannabinoid signaling - Propithecus coquereli (Coquerel's sifaka)
KEGG pathway pcoq04723
Class: Organismal Systems > Nervous system

Endogenous cannabinoids (endocannabinoids) serve as retrograde messengers at synapses in various regions of the brain. The family of endocannabinoids includes at least five derivatives of arachidonic acid; the two best characterized are arachydonoyl ethanolamide (anandamide, AEA) and 2-arachydonoil glycerol (2AG). They are released from postsynaptic neurons upon postsynaptic depolarization and/or receptor activation. The released endocannabinoids then activate the CB1 receptors (CB1R) at presynaptic terminals and suppress the release of inhibitory transmitter GABA (depolarization-induced suppression of inhibition, DSI) or excitatory transmitter glutamate (depolarization-induced suppression of excitation, DSE) by inhibiting Ca2+ channels. Besides the well-known expression of the CB1R in the plasma membrane, this receptor is also present in mitochondrial membranes, where it reduces the mitochondrial respiration and contributes to DSI. Whereas DSI and DSE result in short-term synaptic plasticity, endocannabinoids also mediate long-term synaptic changes (eCB-LTD). Persistent activation of CB1 receptors over a period of minutes triggers eCB-LTD by a RIM1alpha-dependent mechanism.

Related pathways:
* Oxidative phosphorylation; Calcium signaling pathway; Synaptic vesicle cycle; Glutamatergic synapse; GABAergic synapse
